Glycerol fermentation in Penicillium solitum

Class: Polyol metabolism. Proteins placed by automatic annotation (unreviewed entries).

Sub-pathway: glycerone phosphate from glycerol (oxidative route)
Step 2 of 2: glycerone kinase (EC 2.7.1.29); triokinase (EC 2.7.1.28). Genes: PENSOL_c020G00559 (A0A1V6R210)
  dihydroxyacetone + ATP = dihydroxyacetone phosphate + ADP + H(+) [RHEA:15773]
  D-glyceraldehyde + ATP = D-glyceraldehyde 3-phosphate + ADP + H(+) [RHEA:13941]
